A KEGG organism pathway
Organism: Serpentinimonas raichei (Prokaryotes > Bacteria > Betaproteobacteria > Serpentinimonas)
The steps and any description are KEGG's general ones. This genome's genes are matched to them by orthology.

Reactions
* 3-Hydroxy-3-(4-methylpent-3-en-1-yl)glutaryl-CoA => 7-Methyl-3-oxo-6-octenoyl-CoA. 3-Hydroxy-3-(4-methylpent-3-en-1-yl)glutaryl-CoA <=> 7-Methyl-3-oxo-6-octenoyl-CoA + Acetate (R08090, EC 4.1.3.4). Catalysed by hydroxymethylglutaryl-CoA lyase: SRAA_0221.
* 7-Methyl-3-oxo-6-octenoyl-CoA => 5-Methylhex-4-enoyl-CoA. 7-Methyl-3-oxo-6-octenoyl-CoA + CoA <=> 5-Methylhex-4-enoyl-CoA + Acetyl-CoA (R08091, EC 2.3.1.16). Catalysed by acetyl-CoA acyltransferase: fadA (SRAA_1900).
* (2E)-5-Methylhexa-2,4-dienoyl-CoA => 3-Hydroxy-5-methylhex-4-enoyl-CoA. (2E)-5-Methylhexa-2,4-dienoyl-CoA + H2O <=> 3-Hydroxy-5-methylhex-4-enoyl-CoA (R08093, EC 4.2.1.17). Catalysed by enoyl-CoA hydratase: paaG (SRAA_1886).
* 5-Methyl-3-oxo-4-hexenoyl-CoA => 3-Methylcrotonyl-CoA. 5-Methyl-3-oxo-4-hexenoyl-CoA + CoA <=> 3-Methylcrotonyl-CoA + Acetyl-CoA (R08095, EC 2.3.1.16). Catalysed by acetyl-CoA acyltransferase: fadA.
* cis-2-Methyl-5-isopropylhexa-2,5-dienoyl-CoA => 3-Hydroxy-2,6-dimethyl-5-methylene-heptanoyl-CoA. cis-2-Methyl-5-isopropylhexa-2,5-dienoyl-CoA + H2O <=> 3-Hydroxy-2,6-dimethyl-5-methylene-heptanoyl-CoA (R06411, EC 4.2.1.17). Catalysed by enoyl-CoA hydratase: paaG.
* trans-2-Methyl-5-isopropylhexa-2,5-dienoyl-CoA => 3-Hydroxy-2,6-dimethyl-5-methylene-heptanoyl-CoA. trans-2-Methyl-5-isopropylhexa-2,5-dienoyl-CoA + H2O <=> 3-Hydroxy-2,6-dimethyl-5-methylene-heptanoyl-CoA (R06412, EC 4.2.1.17). Catalysed by enoyl-CoA hydratase: paaG.

Name of this pathway: Pinene, camphor and geraniol degradation - Serpentinimonas raichei
KEGG pathway cbaa00907
Class: Metabolism > Metabolism of terpenoids and polyketides
